Organism: Daucus carota
Source: MapMan bin assignment (PLAZA 5.0)

Genes assigned to this bin (1):
- DCAR_018527

MapMan bin: Protein homeostasis > ubiquitin-proteasome system > ubiquitin-fold protein conjugation > Cullin-based ubiquitylation complexes > CUL4-DDB1 E3 ubiquitin ligase complexes > substrate adaptor activities > substrate adaptor (OZS3)
Identifier: 19.2.2.8.3.4.1
Parent bin: Protein homeostasis > ubiquitin-proteasome system > ubiquitin-fold protein conjugation > Cullin-based ubiquitylation complexes > CUL4-DDB1 E3 ubiquitin ligase complexes > substrate adaptor activities
